Xanthomonas oryzae PXO347
=========================

Carbohydrate-active enzymes of this genome, by CAZy family (locus or protein name [GenBank protein]).
Taxonomy ID: 347
Lineage: cellular organisms; Bacteria; Pseudomonadati; Pseudomonadota; Gammaproteobacteria; Lysobacterales; Lysobacteraceae; Xanthomonas
Glycoside Hydrolases (GH) in 67 proteins; GlycosylTransferases (GT) in 40 proteins; Polysaccharide Lyases (PL) in 2 proteins; Carbohydrate Esterases (CE) in 6 proteins; Carbohydrate-Binding Modules (CBM) in 16 proteins

GH2 (2): LL921_02245 [WDN04447.1]; LL921_13130 [WDN02663.1]
GH3 (6): LL921_01275 [WDN04312.1]; LL921_10070 [WDN05622.1]; LL921_23065 [WDN04112.1]; LL921_10100 [WDN05944.1]; LL921_13135 [WDN02664.1]; LL921_12710 (NagZ) [WDN02604.1]
GH5 (3): LL921_20705 [WDN03785.1]; LL921_20685 [WDN03783.1]; LL921_20695 [WDN03784.1]
GH5+CBM2 (1): LL921_01825 [WDN04385.1]
GH5+CBM63 (1): LL921_01730 [WDN05854.1]
GH6 (1): LL921_01735 [WDN05855.1]
GH10 (1): LL921_23035 [WDN06094.1]
GH12 (1): LL921_16795 [WDN06028.1]
GH13 (4): LL921_21105 (TreS) [WDN03834.1]; LL921_16695 [WDN03198.1]; LL921_21655 (TreY) [WDN03912.1]; LL921_21100 [WDN03833.1]
GH15 (2): LL921_14115 [WDN02819.1]; LL921_19805 [WDN03659.1]
GH18 (1): LL921_13115 [WDN02661.1]
GH19 (3): LL921_04425 [WDN04784.1]; LL921_13545 [WDN02729.1]; LL921_04440 [WDN04786.1]
GH20 (1): LL921_13125 [WDN02662.1]
GH23 (2): LL921_18085 [WDN03392.1]; LL921_08130 [WDN05332.1]
GH23+CBM50 (2): LL921_05510 [WDN04936.1]; LL921_17040 [WDN03249.1]
GH28 (1): LL921_08465 [WDN05386.1]
GH29 (1): LL921_13110 [WDN02660.1]
GH29+CBMnc+CBM32 (1): LL921_12860 [WDN02628.1]
GH30 (1): LL921_03730 [WDN04667.1]
GH31 (1): LL921_07335 [WDN05213.1]
GH35 (1): LL921_13210 [WDN02677.1]
GH37 (1): LL921_01775 (TreA) [WDN04379.1]
GH43 (2): LL921_06240 [WDN05048.1]; LL921_23005 [WDN04106.1]
GH43+CBM91 (1): LL921_23070 [WDN04113.1]
GH51 (1): LL921_15595 [WDN03030.1]
GH67 (1): LL921_23085 [WDN04116.1]
GH73 (1): LL921_09030 (FlgJ) [WDN05465.1]
GH77 (1): LL921_21650 (MalQ) [WDN06079.1]
GH84 (1): LL921_21040 [WDN03830.1]
GH92 (1): LL921_13200 [WDN02676.1]
GH94 (1): LL921_20450 [WDN03753.1]
GH98+CBM35 (1): LL921_02935 (fragment) [WDN05869.1]
GH103 (2): LL921_02090 (MltB) [WDN04425.1]; LL921_20655 [WDN03779.1]
GH115 (1): LL921_20445 [WDN03752.1]
GH121 (1): LL921_06235 [WDN05047.1]
GH125 (1): LL921_13195 [WDN02675.1]
GH144 (1): LL921_11225 [WDN05793.1]
GH146 (1): LL921_06265 [WDN05050.1]
GH158 (1): LL921_02815 [WDN05867.1]
GH186 (1): LL921_20875 [WDN03804.1]
GHnc (3): LL921_21580 [WDN03900.1]; LL921_17760 (MltG) [WDN03344.1]; LL921_02095 [WDN04426.1]
GT2 (10): LL921_02290 (PgaC) [WDN04454.1]; LL921_19625 [WDN03631.1]; LL921_18260 [WDN03422.1]; LL921_01850 (MdoH) [WDN04388.1]; LL921_17870 [WDN03361.1]; LL921_12975 [WDN05976.1]; LL921_19185 [WDN03566.1]; LL921_06915 [WDN05143.1]; LL921_18840 [WDN03513.1]; LL921_19835 [WDN03664.1]
GT2+GT2 (1): LL921_08920 (fragment) [WDN05929.1]
GT2+GTnc (1): LL921_13355 [WDN02698.1]
GT4 (6): LL921_06950 [WDN05150.1]; LL921_05985 (GumH) [WDN05008.1]; LL921_18270 [WDN03424.1]; LL921_17545 [WDN03308.1]; LL921_06945 [WDN05149.1]; LL921_03485 [WDN04627.1]
GT5 (1): LL921_21635 (GlgA) [WDN03909.1]
GT9 (1): LL921_16915 [WDN03230.1]
GT19 (1): LL921_12210 (LpxB) [WDN02535.1]
GT20 (1): LL921_14120 (OtsA) [WDN02820.1]
GT25 (1): LL921_01455 [WDN04335.1]
GT26 (1): LL921_06010 [WDN05013.1]
GT28 (1): LL921_02740 (MurG) [WDN04521.1]
GT30 (1): LL921_17530 (WaaA) [WDN03305.1]
GT32 (1): LL921_09445 [WDN05938.1]
GT41 (1): LL921_03780 [WDN04676.1]
GT51 (3): LL921_12980 (MtgA) [WDN02641.1]; LL921_13350 (MrcB) [WDN02697.1]; LL921_16375 [WDN03149.1]
GT70 (1): LL921_06000 [WDN05011.1]
GT94 (1): LL921_05990 [WDN05009.1]
GT119 (2): LL921_02735 (FtsW) [WDN04520.1]; LL921_02045 (RodA) [WDN04419.1]
GT121 (2): LL921_17540 [WDN03307.1]; LL921_19190 [WDN03567.1]
GTnc (2): LL921_17905 [WDN03366.1]; LL921_02505 [WDN04480.1]
PL4 (1): LL921_16785 [WDN03212.1]
PL9 (1): LL921_10700 (fragment) [WDN05716.1]
CE4 (1): LL921_00130 (PuuE) [WDN04155.1]
CE4+GH153 (1): LL921_02295 (PgaB) [WDN04455.1]
CE8 (1): LL921_08475 [WDN05387.1]
CE9 (1): LL921_02280 (NagA) [WDN04452.1]
CE11 (1): LL921_02770 (LpxC) [WDN04527.1]
CE20 (1): LL921_23080 [WDN04115.1]
CBM48+GH13 (5): LL921_05170 (GlgX) [WDN04887.1]; LL921_21110 (GlgB) [WDN03835.1]; LL921_21645 (TreZ) [WDN03911.1]; LL921_21640 [WDN03910.1]; LL921_21665 (GlgX) [WDN03914.1]
CBM50 (3): LL921_02060 [WDN04421.1]; LL921_19215 [WDN03572.1]; LL921_07115 [WDN05178.1]